One subsystem of EMBL GEMs Ilumatobacter nonamiensis YM16 303, a genome-scale metabolic model of Ilumatobacter nonamiensis YM16 303: 3 reactions and 10 genes.
The model file names no subsystems; reactions are grouped by the subsystem or pathway that their identifiers have in BiGG, VMH, KEGG or MetaCyc, so a group may be only a fragment of its pathway.

1. Acetyl-CoA synthase (propionate), EC 6.2.1.17
   ATP + CoA + Propionate (n-C3:0) → AMP + Propanoyl-CoA + Diphosphate  (cytosol)
   Genes: WP_040493678.1 or WP_040493983.1 or WP_040495695.1 or WP_083913950.1

2. Propionyl-CoA carboxylase, EC 6.4.1.3
   ATP + Bicarbonate + Propanoyl-CoA → ADP + H+ + (S)-Methylmalonyl-CoA + Phosphate  (cytosol)
   Genes: WP_051062644.1 or WP_083914783.1 or (WP_040492046.1 and WP_040493492.1) or (WP_040493492.1 and WP_051062826.1)

3. (S)-Methylmalonate semialdehyde:NAD+ oxidoreductase (CoA-propanoylating), EC 1.2.1.27
   CoA + NAD+ + (S)-Methylmalonate semialdehyde → CO2 + NADH + Propanoyl-CoA  (cytosol)
   Genes: WP_040494809.1

Subsystem: Propanoate metabolism